Pathway: DNA replication - Limnospira fusiformis
KEGG pathway lfs03030
Organism: Limnospira fusiformis (Prokaryotes > Bacteria > Cyanobacteriota > Limnospira)
The steps and any description are KEGG's general ones. This genome's genes are matched to them by orthology.
Class: Genetic Information Processing > Replication and repair

Genes:
  HFV01_19495: DNA polymerase III subunit alpha [K02337; EC 2.7.7.7]
  dnaX (HFV01_19975): DNA polymerase III subunit gamma/tau [K02343; EC 2.7.7.7]
  HFV01_10285: DNA polymerase III subunit delta' [K02341; EC 2.7.7.7]
  holA (HFV01_19040): DNA polymerase III subunit delta [K02340; EC 2.7.7.7]
  HFV01_00105: DNA polymerase III subunit beta [K02338; EC 2.7.7.7]
  dnaB (HFV01_13960): replicative DNA helicase [K02314; EC 5.6.2.3]
  HFV01_24185: DNA primase [K02316; EC 2.7.7.101]
  rnhA (HFV01_22700): ribonuclease HI [K03469; EC 3.1.26.4]
  HFV01_04585: ribonuclease HII [K03470; EC 3.1.26.4]
  ligA (HFV01_07975): NAD-dependent DNA ligase LigA [K01972; EC 6.5.1.2]
